Organism: Metallosphaera sedula. Proteins placed by automatic annotation (unreviewed entries).

Sub-pathway: L-tryptophan from chorismate
Step 1 of 5: anthranilate synthase (EC 4.1.3.27). Genes: DFR88_09810 (A0A4D8RV05)
  chorismate + L-glutamine = anthranilate + pyruvate + L-glutamate + H(+) [RHEA:21732]
Step 2 of 5: anthranilate phosphoribosyltransferase (EC 2.4.2.18). Genes: trpD (DFR88_09800, A0A4D8RUB2)
  N-(5-phospho-beta-D-ribosyl)anthranilate + diphosphate = 5-phospho-alpha-D-ribose 1-diphosphate + anthranilate [RHEA:11768]
Step 3 of 5: phosphoribosylanthranilate isomerase (EC 5.3.1.24). Genes: trpF (DFR88_09805, A0A4D8S591)
  N-(5-phospho-beta-D-ribosyl)anthranilate = 1-(2-carboxyphenylamino)-1-deoxy-D-ribulose 5-phosphate [RHEA:21540]
Step 4 of 5: indole-3-glycerol-phosphate synthase (EC 4.1.1.48). Genes: trpC (DFR88_09820, A0A4D8S7F6)
  1-(2-carboxyphenylamino)-1-deoxy-D-ribulose 5-phosphate + H(+) = (1S,2R)-1-C-(indol-3-yl)glycerol 3-phosphate + CO2 + H2O [RHEA:23476]
Step 5 of 5: tryptophan synthase (EC 4.2.1.20). Genes: DFR88_09795 (A0A4D8S3K4), trpB (DFR88_09790, A0A4D8S557)
  (1S,2R)-1-C-(indol-3-yl)glycerol 3-phosphate + L-serine = D-glyceraldehyde 3-phosphate + L-tryptophan + H2O [RHEA:10532]

Pathway: L-tryptophan biosynthesis (amino-acid biosynthesis) in Metallosphaera sedula.
